MapMan bin: Vesicle trafficking > post-Golgi trafficking > target membrane fusion > membrane fusion complexes > R-type SNARE longin components > VAMP7-group component
Species: Oropetium thomaeum
Database: MapMan bin assignment (PLAZA 5.0)
Identifier: 22.3.5.1.5.1
Parent bin: Vesicle trafficking > post-Golgi trafficking > target membrane fusion > membrane fusion complexes > R-type SNARE longin components

Genes assigned to this bin (9):
Ot_Un89_g13627 Ot_Chr9_g14478 Ot_Chr7_g23115 Ot_Chr4_g07905 Ot_Chr2_g17368 Ot_Chr7_g24429 Ot_Chr1_g04549 Ot_Chr4_g00182 Ot_Chr10_g26037
